Glutathione metabolism in Cyanoderma ruficeps

Class: Sulfur metabolism. Proteins placed by automatic annotation (unreviewed entries).

Member: gamma-glutamyltransferase (EC 2.3.2.2); glutathione gamma-glutamate hydrolase (EC 3.4.19.13). Genes: ENSCRFG00000014244.1 (A0A8C3RBH6)
  an N-terminal (5-L-glutamyl)-[peptide] + an alpha-amino acid = 5-L-glutamyl amino acid + an N-terminal L-alpha-aminoacyl-[peptide] [RHEA:23904]
  glutathione + H2O = L-cysteinylglycine + L-glutamate [RHEA:28807]
  an S-substituted glutathione + H2O = an S-substituted L-cysteinylglycine + L-glutamate [RHEA:59468]
Member: gamma-glutamyltransferase (EC 2.3.2.2); glutathione gamma-glutamate hydrolase (EC 3.4.19.13). Genes: ENSCRFG00000008916.1 (A0A8C3QVH7)
  an N-terminal (5-L-glutamyl)-[peptide] + an alpha-amino acid = 5-L-glutamyl amino acid + an N-terminal L-alpha-aminoacyl-[peptide] [RHEA:23904]
  an S-substituted glutathione + H2O = an S-substituted L-cysteinylglycine + L-glutamate [RHEA:59468]
  glutathione + H2O = L-cysteinylglycine + L-glutamate [RHEA:28807]
Member: glutathione gamma-glutamate hydrolase (EC 3.4.19.13); gamma-glutamyltransferase (EC 2.3.2.2). Genes: ENSCRFG00000014244.1 (A0A8C3RCH6)
  an S-substituted glutathione + H2O = an S-substituted L-cysteinylglycine + L-glutamate [RHEA:59468]
  an N-terminal (5-L-glutamyl)-[peptide] + an alpha-amino acid = 5-L-glutamyl amino acid + an N-terminal L-alpha-aminoacyl-[peptide] [RHEA:23904]
  glutathione + H2O = L-cysteinylglycine + L-glutamate [RHEA:28807]
Member: glutathione gamma-glutamate hydrolase (EC 3.4.19.13); gamma-glutamyltransferase (EC 2.3.2.2). Genes: ENSCRFG00000008927.1 (A0A8C3QV13)
  an S-substituted glutathione + H2O = an S-substituted L-cysteinylglycine + L-glutamate [RHEA:59468]
  glutathione + H2O = L-cysteinylglycine + L-glutamate [RHEA:28807]
  an N-terminal (5-L-glutamyl)-[peptide] + an alpha-amino acid = 5-L-glutamyl amino acid + an N-terminal L-alpha-aminoacyl-[peptide] [RHEA:23904]
